Pathway: Nitrotoluene degradation - Desulfuromonas versatilis
KEGG pathway dve00633
Organism: Desulfuromonas versatilis (Prokaryotes > Bacteria > Thermodesulfobacteriota > Desulfuromonas)
Projected from a reference pathway through KEGG orthologs, so not all of it need apply to this organism.
Class: Metabolism > Xenobiotics biodegradation and metabolism

Reactions:
  2,4-Diamino-6-nitrotoluene <=> 2,4-Diamino-6-hydroxylaminotoluene (R08034, EC 1.12.99.6, 1.2.7.4). Catalysed by anaerobic carbon-monoxide dehydrogenase iron sulfur subunit: DESUT3_02290; anaerobic carbon-monoxide dehydrogenase catalytic subunit: DESUT3_02300; hydrogenase large subunit: hyaL (DESUT3_39510); hydrogenase small subunit: hysB (DESUT3_36420), hyaS (DESUT3_39520).
